Organism: Oryza brachyantha
Source: MapMan bin assignment (PLAZA 5.0)

Genes assigned to this bin (1):
- OB07G20500

MapMan bin: Protein homeostasis > ubiquitin-proteasome system > ubiquitin-fold protein conjugation > ubiquitin conjugation (ubiquitylation) > ubiquitin-ligase E3 activities > RING-domain E3 ligase activities > RING-H2-class ligase activities > ubiquitin protein ligase (RIN)
Identifier: 19.2.2.1.4.3.3.5
Parent bin: Protein homeostasis > ubiquitin-proteasome system > ubiquitin-fold protein conjugation > ubiquitin conjugation (ubiquitylation) > ubiquitin-ligase E3 activities > RING-domain E3 ligase activities > RING-H2-class ligase activities
